Pathway: Carbon fixation in photosynthetic organisms - Pseudomonas brenneri
KEGG pathway pbre00710
Organism: Pseudomonas brenneri (Prokaryotes > Bacteria > other Gammaproteobacteria > Pseudomonas)
Derived from the reference map by orthology, which does not show that the pathway is active here.
Class: Metabolism > Energy metabolism

Reductive pentose phosphate cycle (Calvin cycle) (module M00165, partly present)
Step 1: CO2 + D-Ribulose 1,5-bisphosphate => 3-Phospho-D-glycerate. Reaction R00024. No gene is listed for this step.
Step 2: 3-Phospho-D-glycerate => 3-Phospho-D-glyceroyl phosphate. ATP + 3-Phospho-D-glycerate <=> ADP + 3-Phospho-D-glyceroyl phosphate (R01512, EC 2.7.2.3). Catalysed by phosphoglycerate kinase: QDY63_27865.
Step 3: 3-Phospho-D-glyceroyl phosphate => D-Glyceraldehyde 3-phosphate. D-Glyceraldehyde 3-phosphate + Orthophosphate + NAD+ <=> 3-Phospho-D-glyceroyl phosphate + NADH + H+ (R01061, EC 1.2.1.12). Catalysed by glyceraldehyde 3-phosphate dehydrogenase (phosphorylating): QDY63_20600, gap (QDY63_23055).
Step 4: D-Glyceraldehyde 3-phosphate <=> Glycerone phosphate (R01015, EC 5.3.1.1). Catalysed by triosephosphate isomerase (TIM): tpiA (QDY63_05185).
Step 5: D-Glyceraldehyde 3-phosphate + Glycerone phosphate => D-Fructose 1,6-bisphosphate. D-Fructose 1,6-bisphosphate <=> Glycerone phosphate + D-Glyceraldehyde 3-phosphate (R01068, EC 4.1.2.13). Catalysed by fructose-bisphosphate aldolase, class II: fba (QDY63_27850).
Step 6: D-Fructose 1,6-bisphosphate => D-Fructose 6-phosphate. D-Fructose 1,6-bisphosphate + H2O <=> D-Fructose 6-phosphate + Orthophosphate (R00762, EC 3.1.3.11). Catalysed by fructose-1,6-bisphosphatase I: QDY63_03070.
Step 7: D-Fructose 6-phosphate + D-Glyceraldehyde 3-phosphate <=> D-Erythrose 4-phosphate + D-Xylulose 5-phosphate (R01067, EC 2.2.1.1). Catalysed by transketolase: QDY63_13205, QDY63_13210, tkt (QDY63_27875).
Step 8: D-Erythrose 4-phosphate + Glycerone phosphate => Sedoheptulose 1,7-bisphosphate. Sedoheptulose 1,7-bisphosphate <=> Glycerone phosphate + D-Erythrose 4-phosphate (R01829, EC 4.1.2.13). Catalysed by fructose-bisphosphate aldolase, class II: fba.
Step 9: From the product of step 7: D-Erythrose 4-phosphate + D-Fructose 6-phosphate => Sedoheptulose 7-phosphate + D-Glyceraldehyde 3-phosphate. Sedoheptulose 7-phosphate + D-Glyceraldehyde 3-phosphate <=> D-Erythrose 4-phosphate + D-Fructose 6-phosphate (R08575, EC 2.2.1.2). Catalysed by transaldolase: tal (QDY63_13170), tal (QDY63_20505).
Step 10: From the product of step 8: Sedoheptulose 1,7-bisphosphate => Sedoheptulose 7-phosphate. Reaction R01845. No gene is listed for this step.
Step 11: Sedoheptulose 7-phosphate + D-Glyceraldehyde 3-phosphate <=> D-Ribose 5-phosphate + D-Xylulose 5-phosphate (R01641, EC 2.2.1.1). Catalysed by transketolase: QDY63_13205, QDY63_13210, tkt.
Step 12: D-Ribose 5-phosphate <=> D-Ribulose 5-phosphate (R01056, EC 5.3.1.6). Catalysed by ribose 5-phosphate isomerase A: rpiA (QDY63_28430); ribose 5-phosphate isomerase B: rpiB (QDY63_17650).
Step 13: From the product of step 11: D-Xylulose 5-phosphate => D-Ribulose 5-phosphate. D-Ribulose 5-phosphate <=> D-Xylulose 5-phosphate (R01529, EC 5.1.3.1). Catalysed by ribulose-phosphate 3-epimerase: rpe (QDY63_26955).
Step 14: D-Ribulose 5-phosphate => D-Ribulose 1,5-bisphosphate. Reaction R01523. No gene is listed for this step.

C4-dicarboxylic acid cycle, phosphoenolpyruvate carboxykinase type (module M00170, partly present)
Step 1: Phosphoenolpyruvate => Oxaloacetate. Orthophosphate + Oxaloacetate <=> H2O + Phosphoenolpyruvate + CO2 (R00345, EC 4.1.1.31). Catalysed by phosphoenolpyruvate carboxylase: ppc (QDY63_07060).
Step 2: Oxaloacetate <=> L-Aspartate. Reaction R00355. No gene is listed for this step.
Step 3: L-Aspartate <=> Oxaloacetate. Reaction R00355. No gene is listed for this step.
Step 4: Oxaloacetate => Phosphoenolpyruvate. ATP + Oxaloacetate <=> ADP + Phosphoenolpyruvate + CO2 (R00341, EC 4.1.1.49). Catalysed by phosphoenolpyruvate carboxykinase (ATP): QDY63_02610.

Further reactions
(S)-Malate <=> Pyruvate + CO2. (S)-Malate + NADP+ <=> Pyruvate + CO2 + NADPH + H+ (R00216, EC 1.1.1.40). Catalysed by malate dehydrogenase (oxaloacetate-decarboxylating)(NADP+): QDY63_03355.
